D-serine metabolism

Organism: Daucus carota subsp. Sativus
Source: CarrotCyc enzyme list, placed on PMN pathways by enzyme name (computationally predicted pathway/genome database)

Reaction steps:
1. L-serine <=> D-serine (EC 5.1.1.10, 5.1.1.18; 5.1.1.18-RXN)
   enzyme: serine racemase, encoded by DCAR_000604
[D-serine degradation]
2. D-serine => 2-aminoprop-2-enoate + H2O (RXN-15581)
   enzyme: D-serine ammonia-lyase (pyruvate-forming), encoded by DCAR_000604
3. 2-aminoprop-2-enoate => 2-iminopropanoate (RXN-15124; spontaneous)
4. 2-iminopropanoate + H2O => pyruvate + ammonium (EC 3.5.99.10; RXN-15127; spontaneous)
   enzyme: 2-iminopropanoate deaminase, encoded by DCAR_016705

Genes (2): DCAR_000604, DCAR_016705

Identifier: PWY-6196
Synonyms: serine racemization; D serine biosynthesis
Pathway class: D-Amino Acid Degradation; Other Amino Acid Biosynthesis
Sub-pathways: D-serine degradation
Linked pathways: L-serine -> L-serine biosynthesis I
Evidence in the reference record: experimental
References: PMID 19249065

Summary (from the reference record of this pathway):
D-Amino acids are synthesized by amino acid racemases that catalyze the racemization of L- and D-amino acids, and a number of the enzymes such as alanine, aspartate, glutamate, serine, and phenylalanine racemase have been isolated and their genes cloned from microorganisms. Serine racemase is a unique enzyme discovered in eukaryotes, which requires pyridoxal 5-phosphate (PLP) as a coenzyme [PMID 19249065]. In plants, a number of D-amino acids such as D-alanine, D-aspartate, and D-glutamate were detected in pea seedlings barley grain, blossoms of hops and tobacco leaves.
